DNA replication in Hydrogenophaga pseudoflava

Class: Genetic information processing. Proteins placed by automatic annotation (unreviewed entries).

Member: ribonucleoside-diphosphate reductase (EC 1.17.4.1). Genes: nrdB (HPF_04190, A0A4P6WU28), nrdA (HPF_04195, A0A4P6WZL4)
  a 2'-deoxyribonucleoside 5'-diphosphate + [thioredoxin]-disulfide + H2O = a ribonucleoside 5'-diphosphate + [thioredoxin]-dithiol [RHEA:23252]
